Urea cycle in Leptotrichia hofstadii DSM 21651
Subsystem of AGORA2 Leptotrichia hofstadii DSM 21651, a genome-scale metabolic model of Leptotrichia hofstadii DSM 21651, version 2.01. It holds 6 reactions and 4 genes.
Reactions are grouped by the subsystem they have in other AGORA2 strains.

- Acetyl-CoA + L-glutamate -> N-acetyl-L-glutamate(2-) + CoA + H+ in the cytoplasm. N-acetylglutamate synthase (EC 2.3.1.1), encoded by G402_RS0111990.
- 2-acetamido-5-oxopentanoate + NADP+ + phosphate <-> N-acetyl-L-gamma-glutamyl phosphate(3-) + H+ + NADPH in the cytoplasm. N-acetyl-g-glutamyl-phosphate reductase (EC 1.2.1.38), encoded by G402_RS0111985.
- L-Glutamate 5-semialdehyde -> 1-Pyrroline-5-carboxylate + H2O + H+ in the cytoplasm. L-Glutamate 5-Semialdehyde Dehydratase (Spontaneous), no gene assigned.
- Carbamoyl phosphate + Ornithine <-> L-citrulline + H+ + phosphate in the cytoplasm. ornithine carbamoyltransferase (EC 2.1.3.3), encoded by G402_RS0112010.
- H+ + Ornithine -> CO2 + Putrescine in the cytoplasm. Ornithine Decarboxylase (EC 4.1.1.17), no gene assigned.
- S-Adenosylmethioninamine + Putrescine -> 5-Methylthioadenosine + H+ + Spermidine in the cytoplasm. Spermidine Synthase (EC 2.5.1.16), encoded by G402_RS0104770.

Genes: G402_RS0111990, G402_RS0111985, G402_RS0112010, G402_RS0104770